Organism: Vibrio gazogenes DSM 21264 = NBRC 103151. Proteins placed by automatic annotation (unreviewed entries).

Sub-pathway: L-ectoine from L-aspartate 4-semialdehyde
Step 1 of 3: diaminobutyrate--2-oxoglutarate transaminase (EC 2.6.1.76). Genes: SAMN02745781_00140 (A0A1M4SS10)
  L-2,4-diaminobutanoate + 2-oxoglutarate = L-aspartate 4-semialdehyde + L-glutamate [RHEA:11160]
Step 2 of 3: diaminobutyrate acetyltransferase (EC 2.3.1.178). Genes: ectA (SAMN02745781_00139, A0A1M4SS36)
  L-2,4-diaminobutanoate + acetyl-CoA = (2S)-4-acetamido-2-aminobutanoate + CoA + H(+) [RHEA:16901]
Step 3 of 3: ectoine synthase (EC 4.2.1.108). Genes: ectC (SAMN02745781_00141, A0A1M4SSS8)
  (2S)-4-acetamido-2-aminobutanoate = L-ectoine + H2O [RHEA:17281]

Pathway: ectoine biosynthesis (amine and polyamine biosynthesis) in Vibrio gazogenes DSM 21264 = NBRC 103151.
